Pathway: Lipoic acid metabolism - Pseudobacter ginsenosidimutans
KEGG pathway pgo00785
Organism: Pseudobacter ginsenosidimutans (Prokaryotes > Bacteria > Bacteroidota > Pseudobacter)
Projected from a reference pathway through KEGG orthologs, so not all of it need apply to this organism.
Class: Metabolism > Metabolism of cofactors and vitamins

Pyruvate oxidation, pyruvate => acetyl-CoA (module M00307, complete in this genome):
1) Pyruvate + Thiamin diphosphate => 2-(alpha-Hydroxyethyl)thiamine diphosphate. Pyruvate + Thiamin diphosphate <=> 2-(alpha-Hydroxyethyl)thiamine diphosphate + CO2 (R00014, EC 1.2.4.1). Catalysed by pyruvate dehydrogenase E1 component subunit alpha: pdhA (FSB84_23770); pyruvate dehydrogenase E1 component subunit beta: FSB84_21630.
2) 2-(alpha-Hydroxyethyl)thiamine diphosphate + Enzyme N6-(lipoyl)lysine <=> [Dihydrolipoyllysine-residue acetyltransferase] S-acetyldihydrolipoyllysine + Thiamin diphosphate (R03270, EC 1.2.4.1). Catalysed by pyruvate dehydrogenase E1 component subunit alpha: pdhA; pyruvate dehydrogenase E1 component subunit beta: FSB84_21630.
3) [Dihydrolipoyllysine-residue acetyltransferase] S-acetyldihydrolipoyllysine => Acetyl-CoA + Enzyme N6-(dihydrolipoyl)lysine. Acetyl-CoA + Enzyme N6-(dihydrolipoyl)lysine <=> CoA + [Dihydrolipoyllysine-residue acetyltransferase] S-acetyldihydrolipoyllysine (R02569, EC 2.3.1.12). Catalysed by pyruvate dehydrogenase E2 component (dihydrolipoyllysine-residue acetyltransferase): FSB84_11230.
- Alternative to steps 1-3: Pyruvate => Acetyl-CoA. Pyruvate + CoA + NAD+ <=> Acetyl-CoA + CO2 + NADH + H+ (R00209, EC 1.2.1.104). Catalysed by pyruvate dehydrogenase E1 component subunit alpha: pdhA; pyruvate dehydrogenase E1 component subunit beta: FSB84_21630; dihydrolipoyl dehydrogenase: lpdA (FSB84_08420), lpdA (FSB84_28210); pyruvate dehydrogenase E2 component (dihydrolipoyllysine-residue acetyltransferase): FSB84_11230.
4) Enzyme N6-(dihydrolipoyl)lysine <=> Enzyme N6-(lipoyl)lysine. Enzyme N6-(dihydrolipoyl)lysine + NAD+ <=> Enzyme N6-(lipoyl)lysine + NADH + H+ (R07618, EC 1.8.1.4). Catalysed by dihydrolipoyl dehydrogenase: lpdA.

Lipoic acid biosynthesis, plants and bacteria, octanoyl-ACP => dihydrolipoyl-E2/H (module M00881, complete in this genome):
1) Octanoyl-[acp] => [Lipoyl-carrier protein E2]-N6-octanoyl-L-lysine. Octanoyl-[acp] + Lipoyl-carrier protein E2 <=> [Lipoyl-carrier protein E2]-N6-octanoyl-L-lysine + Acyl-carrier protein (R12427, EC 2.3.1.181). Catalysed by lipoyl(octanoyl) transferase: lipB (FSB84_28395).
2) [Lipoyl-carrier protein E2]-N6-octanoyl-L-lysine => Enzyme N6-(dihydrolipoyl)lysine. [Lipoyl-carrier protein E2]-N6-octanoyl-L-lysine + [Fe-S] cluster scaffold protein carrying a [4Fe-4S]2+ cluster + 2 S-Adenosyl-L-methionine + 2 Reduced [2Fe-2S] ferredoxin + 8 H+ <=> Enzyme N6-(dihydrolipoyl)lysine + [Fe-S] cluster scaffold protein + 2 Hydrogen sulfide + 4 Fe2+ + 2 L-Methionine + 2 5'-Deoxyadenosine + 2 Oxidized [2Fe-2S] ferredoxin (R12423, EC 2.8.1.8). Catalysed by lipoyl synthase: lipA (FSB84_21915).
3) From the substrate of step 1: Octanoyl-[acp] => [Glycine cleavage system H]-N6-octanoyl-L-lysine. Octanoyl-[acp] + Glycine cleavage system H <=> [Glycine cleavage system H]-N6-octanoyl-L-lysine + Acyl-carrier protein (R12428, EC 2.3.1.181). Catalysed by lipoyl(octanoyl) transferase: lipB.
4) [Glycine cleavage system H]-N6-octanoyl-L-lysine => Dihydrolipoylprotein. [Glycine cleavage system H]-N6-octanoyl-L-lysine + [Fe-S] cluster scaffold protein carrying a [4Fe-4S]2+ cluster + 2 S-Adenosyl-L-methionine + 2 Reduced [2Fe-2S] ferredoxin + 8 H+ <=> Dihydrolipoylprotein + [Fe-S] cluster scaffold protein + 2 Hydrogen sulfide + 4 Fe2+ + 2 L-Methionine + 2 5'-Deoxyadenosine + 2 Oxidized [2Fe-2S] ferredoxin (R12424, EC 2.8.1.8). Catalysed by lipoyl synthase: lipA.

Glycine cleavage system (module M00621, complete in this genome):
1) Glycine + Lipoylprotein <=> [Protein]-S8-aminomethyldihydrolipoyllysine + CO2 (R03425, EC 1.4.4.2). Catalysed by glycine cleavage system P protein (glycine dehydrogenase): gcvP (FSB84_13855).
2) [Protein]-S8-aminomethyldihydrolipoyllysine + Tetrahydrofolate <=> Dihydrolipoylprotein + 5,10-Methylenetetrahydrofolate + Ammonia (R04125, EC 2.1.2.10). Catalysed by glycine cleavage system T protein (aminomethyltransferase): gcvT (FSB84_06965).
3) Dihydrolipoylprotein <=> Lipoylprotein. Dihydrolipoylprotein + NAD+ <=> Lipoylprotein + NADH + H+ (R03815, EC 1.8.1.4). Catalysed by dihydrolipoyl dehydrogenase: lpdA.
4) From the substrate of step 2: Glycine + Tetrahydrofolate => Ammonia + 5,10-Methylenetetrahydrofolate. Glycine + Tetrahydrofolate + NAD+ <=> 5,10-Methylenetetrahydrofolate + Ammonia + CO2 + NADH + H+ (R01221, EC 1.4.1.27). Catalysed by glycine cleavage system P protein (glycine dehydrogenase): gcvP; dihydrolipoyl dehydrogenase: lpdA; glycine cleavage system T protein (aminomethyltransferase): gcvT; glycine cleavage system H protein: gcvH (FSB84_09060).

Further reactions:
- 2-Oxoglutarate + Thiamin diphosphate => 3-Carboxy-1-hydroxypropyl-ThPP. 2-Oxoglutarate + Thiamin diphosphate <=> 3-Carboxy-1-hydroxypropyl-ThPP + CO2 (R00621, EC 1.2.4.2). Catalysed by 2-oxoglutarate dehydrogenase E1 component: FSB84_01110.
- 3-Carboxy-1-hydroxypropyl-ThPP + Enzyme N6-(lipoyl)lysine <=> [Dihydrolipoyllysine-residue succinyltransferase] S-succinyldihydrolipoyllysine + Thiamin diphosphate (R03316, EC 1.2.4.2). Catalysed by 2-oxoglutarate dehydrogenase E1 component: FSB84_01110.
- Links Thiamin diphosphate + 3-Methyl-2-oxobutanoic acid and 2-Methyl-1-hydroxypropyl-ThPP. 3-Methyl-2-oxobutanoic acid + Thiamin diphosphate <=> 2-Methyl-1-hydroxypropyl-ThPP + CO2 (R07599, EC 1.2.4.4). Catalysed by 2-oxoisovalerate dehydrogenase E1 component: FSB84_01610.
- Links 2-Methyl-1-hydroxypropyl-ThPP + Enzyme N6-(lipoyl)lysine and Thiamin diphosphate + [Dihydrolipoyllysine-residue (2-methylpropanoyl)transferase] S-(2-methylpropanoyl)dihydrolipoyllysine. 2-Methyl-1-hydroxypropyl-ThPP + Enzyme N6-(lipoyl)lysine <=> [Dihydrolipoyllysine-residue (2-methylpropanoyl)transferase] S-(2-methylpropanoyl)dihydrolipoyllysine + Thiamin diphosphate (R07600, EC 1.2.4.4). Catalysed by 2-oxoisovalerate dehydrogenase E1 component: FSB84_01610.
- Links Thiamin diphosphate + 4-Methyl-2-oxopentanoate and 3-Methyl-1-hydroxybutyl-ThPP. 4-Methyl-2-oxopentanoate + Thiamin diphosphate <=> 3-Methyl-1-hydroxybutyl-ThPP + CO2 (R07601, EC 1.2.4.4). Catalysed by 2-oxoisovalerate dehydrogenase E1 component: FSB84_01610.
- Links 3-Methyl-1-hydroxybutyl-ThPP + Enzyme N6-(lipoyl)lysine and Thiamin diphosphate + [Dihydrolipoyllysine-residue (2-methylpropanoyl)transferase] S-(3-methylbutanoyl)dihydrolipoyllysine. 3-Methyl-1-hydroxybutyl-ThPP + Enzyme N6-(lipoyl)lysine <=> [Dihydrolipoyllysine-residue (2-methylpropanoyl)transferase] S-(3-methylbutanoyl)dihydrolipoyllysine + Thiamin diphosphate (R07602, EC 1.2.4.4). Catalysed by 2-oxoisovalerate dehydrogenase E1 component: FSB84_01610.
- Links Thiamin diphosphate + (S)-3-Methyl-2-oxopentanoic acid and 2-Methyl-1-hydroxybutyl-ThPP. (S)-3-Methyl-2-oxopentanoic acid + Thiamin diphosphate <=> 2-Methyl-1-hydroxybutyl-ThPP + CO2 (R07603, EC 1.2.4.4). Catalysed by 2-oxoisovalerate dehydrogenase E1 component: FSB84_01610.
- Links 2-Methyl-1-hydroxybutyl-ThPP + Enzyme N6-(lipoyl)lysine and Thiamin diphosphate + [Dihydrolipoyllysine-residue (2-methylpropanoyl)transferase] S-(2-methylbutanoyl)dihydrolipoyllysine. 2-Methyl-1-hydroxybutyl-ThPP + Enzyme N6-(lipoyl)lysine <=> [Dihydrolipoyllysine-residue (2-methylpropanoyl)transferase] S-(2-methylbutanoyl)dihydrolipoyllysine + Thiamin diphosphate (R07604, EC 1.2.4.4). Catalysed by 2-oxoisovalerate dehydrogenase E1 component: FSB84_01610.
- [Dihydrolipoyllysine-residue succinyltransferase] S-glutaryldihydrolipoyllysine => Enzyme N6-(dihydrolipoyl)lysine + Glutaryl-CoA. Glutaryl-CoA + Enzyme N6-(dihydrolipoyl)lysine <=> CoA + [Dihydrolipoyllysine-residue succinyltransferase] S-glutaryldihydrolipoyllysine (R02571, EC 2.3.1.61). Catalysed by 2-oxoglutarate dehydrogenase E2 component (dihydrolipoamide succinyltransferase): odhB (FSB84_01105), FSB84_28305.
- [Dihydrolipoyllysine-residue succinyltransferase] S-succinyldihydrolipoyllysine => Succinyl-CoA + Enzyme N6-(dihydrolipoyl)lysine. Succinyl-CoA + Enzyme N6-(dihydrolipoyl)lysine <=> CoA + [Dihydrolipoyllysine-residue succinyltransferase] S-succinyldihydrolipoyllysine (R02570, EC 2.3.1.61). Catalysed by 2-oxoglutarate dehydrogenase E2 component (dihydrolipoamide succinyltransferase): odhB, FSB84_28305.

Compounds on the reference map, across all species:
CO2; Ammonia; Pyruvate; Acetyl-CoA; 2-Oxoglutarate; Glycine; Thiamin diphosphate; Succinyl-CoA; Tetrahydrofolate; 3-Methyl-2-oxobutanoic acid; 5,10-Methylenetetrahydrofolate; 4-Methyl-2-oxopentanoate; 2-Oxoadipate; Glutaryl-CoA; 2-Methylpropanoyl-CoA; (S)-3-Methyl-2-oxopentanoic acid; [Protein]-S8-aminomethyldihydrolipoyllysine; Octanoyl-CoA; Lipoylprotein; Dihydrolipoate; 3-Methylbutanoyl-CoA; Dihydrolipoylprotein; 2-(alpha-Hydroxyethyl)thiamine diphosphate; 3-Carboxy-1-hydroxypropyl-ThPP; Octanoyl-[acp]; [Dihydrolipoyllysine-residue succinyltransferase] S-glutaryldihydrolipoyllysine; Octanoic acid; Enzyme N6-(lipoyl)lysine; Enzyme N6-(dihydrolipoyl)lysine; 3-Methyl-1-hydroxybutyl-ThPP; [Dihydrolipoyllysine-residue (2-methylpropanoyl)transferase] S-(3-methylbutanoyl)dihydrolipoyllysine; 2-Methyl-1-hydroxypropyl-ThPP; [Dihydrolipoyllysine-residue (2-methylpropanoyl)transferase] S-(2-methylpropanoyl)dihydrolipoyllysine; 2-Methyl-1-hydroxybutyl-ThPP; [Dihydrolipoyllysine-residue (2-methylpropanoyl)transferase] S-(2-methylbutanoyl)dihydrolipoyllysine; (S)-2-Methylbutanoyl-CoA; Lipoyl-AMP; (R)-Lipoate; [Dihydrolipoyllysine-residue succinyltransferase] S-succinyldihydrolipoyllysine; [Dihydrolipoyllysine-residue acetyltransferase] S-acetyldihydrolipoyllysine; [Glycine cleavage system H]-N6-octanoyl-L-lysine; [Lipoyl-carrier protein E2]-N6-octanoyl-L-lysine; Dihydrolipoyl-AMP; 4-Carboxy-1-hydroxybutyryl-ThPP

Modules complete in this genome:
- Glycine cleavage system (M00621)
- Pyruvate oxidation, pyruvate => acetyl-CoA (M00307)
- Lipoic acid biosynthesis, plants and bacteria, octanoyl-ACP => dihydrolipoyl-E2/H (M00881)

Related pathways:
- Citrate cycle (TCA cycle); Fatty acid biosynthesis; Glycine, serine and threonine metabolism; Valine, leucine and isoleucine degradation; Lysine degradation; Pyruvate metabolism
